MapMan bin: Phytohormone action > abscisic acid > perception and signalling > receptor activities > regulatory phosphatase positive regulator (EAR1)
Species: Olea europaea
Database: MapMan bin assignment (PLAZA 5.0)
Identifier: 11.1.2.1.3
Parent bin: Phytohormone action > abscisic acid > perception and signalling > receptor activities

Genes assigned to this bin (5):
Oeu051475.1, Oeu022873.1, Oeu048824.1, Oeu026358.1, Oeu058193.2
